# Fatty acid biosynthesis - Parazoarcus communis
KEGG pathway acom00061
Organism: Parazoarcus communis (Prokaryotes > Bacteria > Betaproteobacteria > Parazoarcus)
Genes are placed on KEGG's reference pathway by orthology. The organism may not use every step.
Class: Metabolism > Lipid metabolism

[Fatty acid biosynthesis, elongation (module M00083, complete in this genome)]
1) Acetyl-[acyl-carrier protein] + Malonyl-[acyl-carrier protein] => Acetoacetyl-[acp]. Acetyl-[acyl-carrier protein] + Malonyl-[acyl-carrier protein] <=> Acetoacetyl-[acp] + CO2 + Acyl-carrier protein (R04355, EC 2.3.1.179, 2.3.1.41). Catalysed by 3-oxoacyl-[acyl-carrier-protein] synthase I: CEW83_15920, CEW83_15980; 3-oxoacyl-[acyl-carrier-protein] synthase II: fabF (CEW83_04140).
2) Acetoacetyl-[acp] <=> (3R)-3-Hydroxybutanoyl-[acyl-carrier protein]. (3R)-3-Hydroxybutanoyl-[acyl-carrier protein] + NADP+ <=> Acetoacetyl-[acp] + NADPH + H+ (R04533, EC 1.1.1.100). Catalysed by 3-oxoacyl-[acyl-carrier protein] reductase: CEW83_02730, CEW83_03710, fabG (CEW83_04130), CEW83_08580, CEW83_15905.
3) (3R)-3-Hydroxybutanoyl-[acyl-carrier protein] <=> But-2-enoyl-[acyl-carrier protein]. (3R)-3-Hydroxybutanoyl-[acyl-carrier protein] <=> But-2-enoyl-[acyl-carrier protein] + H2O (R04428, EC 4.2.1.59). Catalysed by 3-hydroxyacyl-[acyl-carrier-protein] dehydratase: fabZ (CEW83_04730).
4) But-2-enoyl-[acyl-carrier protein] <=> Butyryl-[acp]. Butyryl-[acp] + NAD+ <=> But-2-enoyl-[acyl-carrier protein] + NADH + H+ (R04429, EC 1.3.1.9). Catalysed by enoyl-[acyl-carrier protein] reductase I: CEW83_05180, CEW83_07020. Alternatively: Butyryl-[acp] + NADP+ <=> But-2-enoyl-[acyl-carrier protein] + NADPH + H+ (R04430, EC 1.3.1.10). Catalysed by enoyl-[acyl-carrier protein] reductase I: CEW83_05180, CEW83_07020.
5) Butyryl-[acp] + Malonyl-[acyl-carrier protein] => 3-Oxohexanoyl-[acp]. Butyryl-[acp] + Malonyl-[acyl-carrier protein] <=> 3-Oxohexanoyl-[acp] + CO2 + Acyl-carrier protein (R04952, EC 2.3.1.179, 2.3.1.41). Catalysed by 3-oxoacyl-[acyl-carrier-protein] synthase I: CEW83_15920, CEW83_15980; 3-oxoacyl-[acyl-carrier-protein] synthase II: fabF.
6) 3-Oxohexanoyl-[acp] <=> (3R)-3-Hydroxyhexanoyl-[acyl-carrier protein]. (3R)-3-Hydroxyhexanoyl-[acyl-carrier protein] + NADP+ <=> 3-Oxohexanoyl-[acp] + NADPH + H+ (R04953, EC 1.1.1.100). Catalysed by 3-oxoacyl-[acyl-carrier protein] reductase: CEW83_02730, CEW83_03710, fabG, CEW83_08580, CEW83_15905.
7) (3R)-3-Hydroxyhexanoyl-[acyl-carrier protein] <=> trans-Hex-2-enoyl-[acp]. (3R)-3-Hydroxyhexanoyl-[acyl-carrier protein] <=> trans-Hex-2-enoyl-[acp] + H2O (R04954, EC 4.2.1.59). Catalysed by 3-hydroxyacyl-[acyl-carrier-protein] dehydratase: fabZ.
8) trans-Hex-2-enoyl-[acp] <=> Hexanoyl-[acp]. Hexanoyl-[acp] + NAD+ <=> trans-Hex-2-enoyl-[acp] + NADH + H+ (R04955, EC 1.3.1.9). Catalysed by enoyl-[acyl-carrier protein] reductase I: CEW83_05180, CEW83_07020. Alternatively: Hexanoyl-[acp] + NADP+ <=> trans-Hex-2-enoyl-[acp] + NADPH + H+ (R04956, EC 1.3.1.10). Catalysed by enoyl-[acyl-carrier protein] reductase I: CEW83_05180, CEW83_07020.
9) Hexanoyl-[acp] + Malonyl-[acyl-carrier protein] => 3-Oxooctanoyl-[acp]. Hexanoyl-[acp] + Malonyl-[acyl-carrier protein] <=> 3-Oxooctanoyl-[acp] + CO2 + Acyl-carrier protein (R04957, EC 2.3.1.179, 2.3.1.41). Catalysed by 3-oxoacyl-[acyl-carrier-protein] synthase I: CEW83_15920, CEW83_15980; 3-oxoacyl-[acyl-carrier-protein] synthase II: fabF.
10) 3-Oxooctanoyl-[acp] <=> (3R)-3-Hydroxyoctanoyl-[acyl-carrier protein]. (3R)-3-Hydroxyoctanoyl-[acyl-carrier protein] + NADP+ <=> 3-Oxooctanoyl-[acp] + NADPH + H+ (R04536, EC 1.1.1.100). Catalysed by 3-oxoacyl-[acyl-carrier protein] reductase: CEW83_02730, CEW83_03710, fabG, CEW83_08580, CEW83_15905.
11) (3R)-3-Hydroxyoctanoyl-[acyl-carrier protein] <=> trans-Oct-2-enoyl-[acp]. (3R)-3-Hydroxyoctanoyl-[acyl-carrier protein] <=> trans-Oct-2-enoyl-[acp] + H2O (R04537, EC 4.2.1.59). Catalysed by 3-hydroxyacyl-[acyl-carrier-protein] dehydratase: fabZ.
12) trans-Oct-2-enoyl-[acp] <=> Octanoyl-[acp]. Octanoyl-[acp] + NAD+ <=> trans-Oct-2-enoyl-[acp] + NADH + H+ (R04958, EC 1.3.1.9). Catalysed by enoyl-[acyl-carrier protein] reductase I: CEW83_05180, CEW83_07020. Alternatively: Octanoyl-[acp] + NADP+ <=> trans-Oct-2-enoyl-[acp] + NADPH + H+ (R04959, EC 1.3.1.10). Catalysed by enoyl-[acyl-carrier protein] reductase I: CEW83_05180, CEW83_07020.
13) Octanoyl-[acp] + Malonyl-[acyl-carrier protein] => 3-Oxodecanoyl-[acp]. Octanoyl-[acp] + Malonyl-[acyl-carrier protein] <=> 3-Oxodecanoyl-[acp] + CO2 + Acyl-carrier protein (R04960, EC 2.3.1.179, 2.3.1.41). Catalysed by 3-oxoacyl-[acyl-carrier-protein] synthase I: CEW83_15920, CEW83_15980; 3-oxoacyl-[acyl-carrier-protein] synthase II: fabF.
14) 3-Oxodecanoyl-[acp] <=> (3R)-3-Hydroxydecanoyl-[acyl-carrier protein]. (3R)-3-Hydroxydecanoyl-[acyl-carrier protein] + NADP+ <=> 3-Oxodecanoyl-[acp] + NADPH (R04534, EC 1.1.1.100). Catalysed by 3-oxoacyl-[acyl-carrier protein] reductase: CEW83_02730, CEW83_03710, fabG, CEW83_08580, CEW83_15905.
15) (3R)-3-Hydroxydecanoyl-[acyl-carrier protein] <=> trans-Dec-2-enoyl-[acp]. (3R)-3-Hydroxydecanoyl-[acyl-carrier protein] <=> trans-Dec-2-enoyl-[acp] + H2O (R04535, EC 4.2.1.59). Catalysed by 3-hydroxyacyl-[acyl-carrier-protein] dehydratase: fabZ.
16) trans-Dec-2-enoyl-[acp] <=> Decanoyl-[acp]. Decanoyl-[acp] + NAD+ <=> trans-Dec-2-enoyl-[acp] + NADH + H+ (R04961, EC 1.3.1.9). Catalysed by enoyl-[acyl-carrier protein] reductase I: CEW83_05180, CEW83_07020. Alternatively: Decanoyl-[acp] + NADP+ <=> trans-Dec-2-enoyl-[acp] + NADPH + H+ (R04962, EC 1.3.1.10). Catalysed by enoyl-[acyl-carrier protein] reductase I: CEW83_05180, CEW83_07020.
17) Decanoyl-[acp] + Malonyl-[acyl-carrier protein] => 3-Oxododecanoyl-[acp]. Decanoyl-[acp] + Malonyl-[acyl-carrier protein] <=> 3-Oxododecanoyl-[acp] + CO2 + Acyl-carrier protein (R04963, EC 2.3.1.179, 2.3.1.41). Catalysed by 3-oxoacyl-[acyl-carrier-protein] synthase I: CEW83_15920, CEW83_15980; 3-oxoacyl-[acyl-carrier-protein] synthase II: fabF.
18) 3-Oxododecanoyl-[acp] <=> (3R)-3-Hydroxydodecanoyl-[acyl-carrier protein]. (3R)-3-Hydroxydodecanoyl-[acyl-carrier protein] + NADP+ <=> 3-Oxododecanoyl-[acp] + NADPH + H+ (R04964, EC 1.1.1.100). Catalysed by 3-oxoacyl-[acyl-carrier protein] reductase: CEW83_02730, CEW83_03710, fabG, CEW83_08580, CEW83_15905.
19) (3R)-3-Hydroxydodecanoyl-[acyl-carrier protein] <=> trans-Dodec-2-enoyl-[acp]. (3R)-3-Hydroxydodecanoyl-[acyl-carrier protein] <=> trans-Dodec-2-enoyl-[acp] + H2O (R04965, EC 4.2.1.59). Catalysed by 3-hydroxyacyl-[acyl-carrier-protein] dehydratase: fabZ.
20) trans-Dodec-2-enoyl-[acp] <=> Dodecanoyl-[acyl-carrier protein]. Dodecanoyl-[acyl-carrier protein] + NAD+ <=> trans-Dodec-2-enoyl-[acp] + NADH + H+ (R04724, EC 1.3.1.9). Catalysed by enoyl-[acyl-carrier protein] reductase I: CEW83_05180, CEW83_07020. Alternatively: Dodecanoyl-[acyl-carrier protein] + NADP+ <=> trans-Dodec-2-enoyl-[acp] + NADPH + H+ (R04725, EC 1.3.1.10). Catalysed by enoyl-[acyl-carrier protein] reductase I: CEW83_05180, CEW83_07020.
21) Dodecanoyl-[acyl-carrier protein] + Malonyl-[acyl-carrier protein] => 3-Oxotetradecanoyl-[acp]. Dodecanoyl-[acyl-carrier protein] + Malonyl-[acyl-carrier protein] <=> 3-Oxotetradecanoyl-[acp] + CO2 + Acyl-carrier protein (R04726, EC 2.3.1.179, 2.3.1.41). Catalysed by 3-oxoacyl-[acyl-carrier-protein] synthase I: CEW83_15920, CEW83_15980; 3-oxoacyl-[acyl-carrier-protein] synthase II: fabF.
22) 3-Oxotetradecanoyl-[acp] <=> (3R)-3-Hydroxytetradecanoyl-[acyl-carrier protein]. (3R)-3-Hydroxytetradecanoyl-[acyl-carrier protein] + NADP+ <=> 3-Oxotetradecanoyl-[acp] + NADPH + H+ (R04566, EC 1.1.1.100). Catalysed by 3-oxoacyl-[acyl-carrier protein] reductase: CEW83_02730, CEW83_03710, fabG, CEW83_08580, CEW83_15905.
23) (3R)-3-Hydroxytetradecanoyl-[acyl-carrier protein] <=> trans-Tetradec-2-enoyl-[acp]. (3R)-3-Hydroxytetradecanoyl-[acyl-carrier protein] <=> trans-Tetradec-2-enoyl-[acp] + H2O (R04568, EC 4.2.1.59). Catalysed by 3-hydroxyacyl-[acyl-carrier-protein] dehydratase: fabZ.
24) trans-Tetradec-2-enoyl-[acp] <=> Tetradecanoyl-[acp]. Tetradecanoyl-[acp] + NAD+ <=> trans-Tetradec-2-enoyl-[acp] + NADH + H+ (R04966, EC 1.3.1.9). Catalysed by enoyl-[acyl-carrier protein] reductase I: CEW83_05180, CEW83_07020. Alternatively: Tetradecanoyl-[acp] + NADP+ <=> trans-Tetradec-2-enoyl-[acp] + NADPH + H+ (R04967, EC 1.3.1.10). Catalysed by enoyl-[acyl-carrier protein] reductase I: CEW83_05180, CEW83_07020.
25) Tetradecanoyl-[acp] + Malonyl-[acyl-carrier protein] => 3-Oxohexadecanoyl-[acp]. Tetradecanoyl-[acp] + Malonyl-[acyl-carrier protein] <=> 3-Oxohexadecanoyl-[acp] + CO2 + Acyl-carrier protein (R04968, EC 2.3.1.179, 2.3.1.41). Catalysed by 3-oxoacyl-[acyl-carrier-protein] synthase I: CEW83_15920, CEW83_15980; 3-oxoacyl-[acyl-carrier-protein] synthase II: fabF.
26) 3-Oxohexadecanoyl-[acp] <=> (3R)-3-Hydroxypalmitoyl-[acyl-carrier protein]. (3R)-3-Hydroxypalmitoyl-[acyl-carrier protein] + NADP+ <=> 3-Oxohexadecanoyl-[acp] + NADPH + H+ (R04543, EC 1.1.1.100). Catalysed by 3-oxoacyl-[acyl-carrier protein] reductase: CEW83_02730, CEW83_03710, fabG, CEW83_08580, CEW83_15905.
27) (3R)-3-Hydroxypalmitoyl-[acyl-carrier protein] <=> trans-Hexadec-2-enoyl-[acp]. (3R)-3-Hydroxypalmitoyl-[acyl-carrier protein] <=> trans-Hexadec-2-enoyl-[acp] + H2O (R04544, EC 4.2.1.59). Catalysed by 3-hydroxyacyl-[acyl-carrier-protein] dehydratase: fabZ.
28) trans-Hexadec-2-enoyl-[acp] <=> Hexadecanoyl-[acp]. Hexadecanoyl-[acp] + NAD+ <=> trans-Hexadec-2-enoyl-[acp] + NADH + H+ (R04969, EC 1.3.1.9). Catalysed by enoyl-[acyl-carrier protein] reductase I: CEW83_05180, CEW83_07020. Alternatively: Hexadecanoyl-[acp] + NADP+ <=> trans-Hexadec-2-enoyl-[acp] + NADPH + H+ (R04970, EC 1.3.1.10). Catalysed by enoyl-[acyl-carrier protein] reductase I: CEW83_05180, CEW83_07020.

[Fatty acid biosynthesis, initiation (module M00082, complete in this genome)]
1) Acetyl-CoA <=> Malonyl-CoA. ATP + Acetyl-CoA + HCO3- <=> ADP + Orthophosphate + Malonyl-CoA (R00742, EC 6.4.1.2). Catalysed by acetyl-CoA carboxylase, biotin carboxylase subunit: accC (CEW83_18310); acetyl-CoA carboxylase carboxyl transferase subunit alpha: CEW83_18550; acetyl-CoA carboxylase carboxyl transferase subunit beta: CEW83_00450; acetyl-CoA carboxylase biotin carboxyl carrier protein: accB (CEW83_18315).
2) Malonyl-CoA => Malonyl-[acyl-carrier protein]. Malonyl-CoA + Acyl-carrier protein <=> CoA + Malonyl-[acyl-carrier protein] (R01626, EC 2.3.1.39). Catalysed by [acyl-carrier-protein] S-malonyltransferase: fabD (CEW83_04125).
3) From the substrate of step 1: Acetyl-CoA => Acetyl-[acyl-carrier protein]. Reaction R01624. No gene is listed for this step.
4) Acetyl-[acyl-carrier protein] + Malonyl-[acyl-carrier protein] => Acetoacetyl-[acp]. Reaction R04355 (CEW83_15920, CEW83_15980, fabF), as in step 1 of module M00083.
- Alternative to steps 3-4: Acetyl-CoA + Malonyl-[acyl-carrier protein] => Acetoacetyl-[acp]. Acetyl-CoA + Malonyl-[acyl-carrier protein] <=> Acetoacetyl-[acp] + CoA + CO2 (R10707, EC 2.3.1.180). Catalysed by 3-oxoacyl-[acyl-carrier-protein] synthase III: CEW83_04120, CEW83_16010.

[Further reactions]
- Hexadecanoic acid => Palmitoyl-CoA. ATP + Hexadecanoic acid + CoA <=> AMP + Palmitoyl-CoA + Diphosphate (R01280, EC 6.2.1.3). Catalysed by long-chain-fatty-acid---CoA ligase: CEW83_00370, CEW83_10325, CEW83_12765.
- Acyl-[acyl-carrier protein] + Malonyl-[acyl-carrier protein] => 3-Oxoacyl-[acyl-carrier protein]. Acyl-[acyl-carrier protein] + Malonyl-[acyl-carrier protein] <=> 3-Oxoacyl-[acyl-carrier protein] + CO2 + Acyl-carrier protein (R02768, EC 2.3.1.179, 2.3.1.41). Catalysed by 3-oxoacyl-[acyl-carrier-protein] synthase I: CEW83_15920, CEW83_15980; 3-oxoacyl-[acyl-carrier-protein] synthase II: fabF.
- 3-Oxoacyl-[acyl-carrier protein] <=> (3R)-3-Hydroxyacyl-[acyl-carrier protein]. (3R)-3-Hydroxyacyl-[acyl-carrier protein] + NADP+ <=> 3-Oxoacyl-[acyl-carrier protein] + NADPH + H+ (R02767, EC 1.1.1.100). Catalysed by 3-oxoacyl-[acyl-carrier protein] reductase: CEW83_02730, CEW83_03710, fabG, CEW83_08580, CEW83_15905.
- (3R)-3-Hydroxyacyl-[acyl-carrier protein] <=> trans-2,3-Dehydroacyl-[acyl-carrier protein]. (3R)-3-Hydroxyacyl-[acyl-carrier protein] <=> trans-2,3-Dehydroacyl-[acyl-carrier protein] + H2O (R10208, EC 4.2.1.59). Catalysed by 3-hydroxyacyl-[acyl-carrier-protein] dehydratase: fabZ.
- trans-2,3-Dehydroacyl-[acyl-carrier protein] <=> Acyl-[acyl-carrier protein]. Acyl-[acyl-carrier protein] + NAD+ <=> trans-2,3-Dehydroacyl-[acyl-carrier protein] + NADH + H+ (R01403, EC 1.3.1.9). Catalysed by enoyl-[acyl-carrier protein] reductase I: CEW83_05180, CEW83_07020.
- trans-2,3-Dehydroacyl-[acyl-carrier protein] <=> Acyl-[acyl-carrier protein]. Acyl-[acyl-carrier protein] + NADP+ <=> trans-2,3-Dehydroacyl-[acyl-carrier protein] + NADPH + H+ (R01404, EC 1.3.1.10). Catalysed by enoyl-[acyl-carrier protein] reductase I: CEW83_05180, CEW83_07020.
- Hexadecanoyl-[acp] + Malonyl-[acyl-carrier protein] => 3-Oxostearoyl-[acp]. Hexadecanoyl-[acp] + Malonyl-[acyl-carrier protein] <=> 3-Oxostearoyl-[acp] + Acyl-carrier protein + CO2 (R07762, EC 2.3.1.179, 2.3.1.41). Catalysed by 3-oxoacyl-[acyl-carrier-protein] synthase I: CEW83_15920, CEW83_15980; 3-oxoacyl-[acyl-carrier-protein] synthase II: fabF.
- 3-Oxostearoyl-[acp] <=> (3R)-3-Hydroxyoctadecanoyl-[acyl-carrier protein]. 3-Oxostearoyl-[acp] + NADPH + H+ <=> (3R)-3-Hydroxyoctadecanoyl-[acyl-carrier protein] + NADP+ (R07763, EC 1.1.1.100). Catalysed by 3-oxoacyl-[acyl-carrier protein] reductase: CEW83_02730, CEW83_03710, fabG, CEW83_08580, CEW83_15905.
- (3R)-3-Hydroxyoctadecanoyl-[acyl-carrier protein] <=> (2E)-Octadecenoyl-[acp]. (3R)-3-Hydroxyoctadecanoyl-[acyl-carrier protein] <=> (2E)-Octadecenoyl-[acp] + H2O (R07764, EC 2.3.1.-, 4.2.1.-). Catalysed by 3-hydroxyacyl-[acyl-carrier-protein] dehydratase: fabZ.
- (2E)-Octadecenoyl-[acp] <=> Octadecanoyl-[acyl-carrier protein]. (2E)-Octadecenoyl-[acp] + NADH + H+ <=> Octadecanoyl-[acyl-carrier protein] + NAD+ (R07765, EC 1.3.1.9). Catalysed by enoyl-[acyl-carrier protein] reductase I: CEW83_05180, CEW83_07020.
- Long-chain fatty acid => Long-chain acyl-CoA. ATP + Long-chain fatty acid + CoA <=> AMP + Diphosphate + Long-chain acyl-CoA (R00390, EC 6.2.1.3). Catalysed by long-chain-fatty-acid---CoA ligase: CEW83_00370, CEW83_10325, CEW83_12765.

[Other genes on the map]
- CEW83_04135: acyl carrier protein [K02078]
- CEW83_15970: acyl carrier protein [K02078]
- CEW83_15985: acyl carrier protein [K02078]

[Compounds on the reference map, across all species]
Acetyl-CoA; Malonyl-CoA; Palmitoyl-CoA; Acyl-[acyl-carrier protein]; Acyl-carrier protein; Hexadecanoic acid; Malonate; Long-chain fatty acid; 3-Oxoacyl-[acyl-carrier protein]; trans-2,3-Dehydroacyl-[acyl-carrier protein]; (9Z)-Octadecenoic acid; Oleoyl-[acyl-carrier protein]; Malonyl-[acyl-carrier protein]; (3R)-3-Hydroxyacyl-[acyl-carrier protein]; Octadecanoic acid; Decanoic acid; Dodecanoic acid; Long-chain acyl-CoA; Acetyl-[acyl-carrier protein]; Octadecanoyl-[acyl-carrier protein]; cis-Dec-3-enoyl-[acp]; But-2-enoyl-[acyl-carrier protein]; (3R)-3-Hydroxybutanoyl-[acyl-carrier protein]; (3R)-3-Hydroxydecanoyl-[acyl-carrier protein]; (3R)-3-Hydroxyoctanoyl-[acyl-carrier protein]; (3R)-3-Hydroxypalmitoyl-[acyl-carrier protein]; (3R)-3-Hydroxytetradecanoyl-[acyl-carrier protein]; Dodecanoyl-[acyl-carrier protein]; Acetoacetyl-[acp]; Butyryl-[acp]; 3-Oxohexanoyl-[acp]; (3R)-3-Hydroxyhexanoyl-[acyl-carrier protein]; trans-Hex-2-enoyl-[acp]; Hexanoyl-[acp]; 3-Oxooctanoyl-[acp]; trans-Oct-2-enoyl-[acp]; Octanoyl-[acp]; 3-Oxodecanoyl-[acp]; trans-Dec-2-enoyl-[acp]; Decanoyl-[acp]; 3-Oxododecanoyl-[acp]; (3R)-3-Hydroxydodecanoyl-[acyl-carrier protein]; trans-Dodec-2-enoyl-[acp]; 3-Oxotetradecanoyl-[acp]; trans-Tetradec-2-enoyl-[acp]; Tetradecanoyl-[acp]; 3-Oxohexadecanoyl-[acp]; trans-Hexadec-2-enoyl-[acp]; Hexadecanoyl-[acp]; Octanoic acid; Tetradecanoic acid; (9Z)-Hexadecenoic acid; 3-Oxostearoyl-[acp]; (3R)-3-Hydroxyoctadecanoyl-[acyl-carrier protein]; (2E)-Octadecenoyl-[acp]; Hexadecenoyl-[acyl-carrier protein]; Long-chain acyl-[acyl-carrier protein]; n-7 Unsaturated acyl-[acyl-carrier protein]

[Modules complete in this genome]
- beta-Oxidation, acyl-CoA synthesis (M00086)
- Fatty acid biosynthesis, initiation (M00082)
- Fatty acid biosynthesis, elongation (M00083)

[Related pathways]
- Citrate cycle (TCA cycle); Fatty acid degradation; Mycolic acid biosynthesis; beta-Alanine metabolism; Glycerolipid metabolism; Glycerophospholipid metabolism; Pyruvate metabolism; Lipoic acid metabolism
